Glycerol degradation via glycerol kinase pathway in Pacificibacter marinus

Class: Polyol metabolism. Proteins placed by automatic annotation (unreviewed entries).

Sub-pathway: sn-glycerol 3-phosphate from glycerol
Step 1 of 1: glycerol kinase (EC 2.7.1.30). Genes: glpK_1 (PAM7971_01576, A0A1Y5SB08)
  glycerol + ATP = sn-glycerol 3-phosphate + ADP + H(+) [RHEA:21644]
